Path2Models BMID000000140447: Biotin metabolism
Organism: Photorhabdus asymbiotica subsp. asymbiotica (strain ATCC 43949 / 3105-77)
18 reactions and 20 genes.
The model assigns no subsystems; reactions are grouped by the KEGG pathway of their KEGG reaction, so a group may be only a fragment of its pathway. Arrows are two-way because the pipeline did not curate directions.

- H(+) + AMP + Holo-[carboxylase] ⇌ biotinyl-5'-AMP + Apo-[carboxylase] in the intracellular. Biotinyl-5'-AMP:apo-[carboxylase] ligase (AMP-forming) (EC 6.3.4.10, 6.3.4.11, 6.3.4.15, 6.3.4.9), encoded by PAU_04224.
- H(+) + ATP + biotin ⇌ diphosphate(3-) + biotinyl-5'-AMP in the intracellular. biotin:CoA ligase (AMP-forming) (EC 6.2.1.11, 6.3.4.10, 6.3.4.11, 6.3.4.15, 6.3.4.9), encoded by PAU_04224.
- diphosphate(3-) + AMP + pimeloyl-CoA(5-) ⇌ CoA + pimelate(2-) + ATP in the intracellular. 6-Carboxyhyxanoate:CoA ligase (AMP-forming) (EC 6.2.1.14), no gene assigned.
- 3 H(+) + dethiobiotin(1-) + ADP + phosphate ⇌ 7,8-diaminononanoate cation + CO(2) + ATP in the intracellular. 7,8-Diaminononanoate:carbon-dioxide cyclo-ligase (EC 6.3.3.3), encoded by PAU_02183 or PAU_02937 or MetaCyc_GJQ0_2256_MONOMER or MetaCyc_GJQ0_3018_MONOMER.
- H(+) + L-alanine zwitterion + pimeloyl-CoA(5-) ⇌ 8-amino-7-oxononanoic acid zwitterion + CoA + CO(2) in the intracellular. 6-Carboxyhexanoyl-CoA:L-alanine C-carboxyhexanoyltransferase (decarboxylating) (EC 2.3.1.47), encoded by PAU_02939 or MetaCyc_GJQ0_3020_MONOMER.
- 8-amino-7-oxononanoic acid zwitterion + S-adenosyl-L-methionine ⇌ 7,8-diaminononanoate cation + S-adenosyl-4-methylthio-2-oxobutanoate in the intracellular. S-Adenosyl-L-methionine:8-amino-7-oxononanoate aminotransferase (EC 2.6.1.62), encoded by PAU_02941 or MetaCyc_GJQ0_3022_MONOMER.
- 8-amino-7-oxononanoic acid zwitterion + CO(2) + holo-[acyl-carrier protein] ⇌ Pimelyl-[acyl-carrier protein] + L-alanine zwitterion in the intracellular. RXN-11484.c (EC 2.3.1.47), encoded by PAU_02939.
- Pimelyl-[acyl-carrier protein] + methanol ⇌ Pimelyl-[acyl-carrier protein] methyl ester + H2O in the intracellular. pimelyl-[acyl-carrier protein] methyl ester hydrolase (EC 3.1.1.85), encoded by PAU_00148.
- H(+) + NADPH + Enoylpimeloyl-[acp] methyl ester ⇌ Pimelyl-[acyl-carrier protein] methyl ester + NADP(+) in the intracellular. pimelyl-[acyl-carrier protein]-methyl-ester:NADP+ oxidoreductase (EC 1.3.1.10), encoded by PAU_01942.
- H(+) + NADPH + 3-Ketoglutaryl-[acp] methyl ester ⇌ NADP(+) + 3-Hydroxyglutaryl-[acp] methyl ester in the intracellular. 3-hydroxyglutaryl-[acp]-methyl-ester:NADP+ oxidoreductase (EC 1.1.1.100), encoded by PAU_01704 or PAU_02901 or PAU_04158.
- H2O + Enoylglutaryl-[acp] methyl ester ⇌ 3-Hydroxyglutaryl-[acp] methyl ester in the intracellular. 3-hydroxyglutaryl-[acp]-methyl-ester hydro-lyase (EC 4.2.1.59), encoded by PAU_00655.
- H(+) + NADPH + Enoylglutaryl-[acp] methyl ester ⇌ NADP(+) + Glutaryl-[acp] methyl ester in the intracellular. glutaryl-[acp]-methyl-ester:NADP+ oxidoreductase (EC 1.3.1.10), encoded by PAU_01942.
- CO(2) + holo-[acyl-carrier protein] + 3-Ketopimeloyl-[acp] methyl ester ⇌ carboxyacetyl-[acyl-carrier protein] + Glutaryl-[acp] methyl ester in the intracellular. glutaryl-[acp]-methyl-ester:malonyl-[acyl-carrier protein] C-acyltransferase (decarboxylating) (EC 2.3.1.179, 2.3.1.41), encoded by PAU_01438 or PAU_01706 or PAU_04156.
- H(+) + S-adenosyl-L-homocysteine + Malonyl-[acp] methyl ester ⇌ S-adenosyl-L-methionine + carboxyacetyl-[acyl-carrier protein] in the intracellular. S-adenosyl-L-methionine:malonyl-CoA O-methyltransferase (EC 2.1.1.197), encoded by PAU_02938.
- 2 H(+) + dethiobiotin(1-) + 2 S-adenosyl-L-methionine + 2 e(-) + a sulfur acceptor ⇌ biotin + 2 5'-deoxyadenosine + 2 L-methionine zwitterion in the intracellular. dethiobiotin:sulfur sulfurtransferase (EC 2.8.1.6), encoded by PAU_02940.
- CO(2) + holo-[acyl-carrier protein] + 3-Ketoglutaryl-[acp] methyl ester ⇌ carboxyacetyl-[acyl-carrier protein] + Malonyl-[acp] methyl ester in the intracellular. malonyl-[acyl-carrier protein]-methyl-ester:malonyl-[acyl-carrier protein] C-acyltransferase (EC 2.3.1.179, 2.3.1.41), encoded by PAU_01438 or PAU_01706 or PAU_04156.
- H(+) + NADPH + 3-Ketopimeloyl-[acp] methyl ester ⇌ NADP(+) + 3-Hydroxypimeloyl-[acp] methyl ester in the intracellular. 3-hydroxypimeloyl-[acp]-methyl-ester:NADP+ oxidoreductase (EC 1.1.1.100), encoded by PAU_01704 or PAU_02901 or PAU_04158.
- H2O + Enoylpimeloyl-[acp] methyl ester ⇌ 3-Hydroxypimeloyl-[acp] methyl ester in the intracellular. 3-hydroxypimeloyl-[acp]-methyl-ester hydro-lyase (EC 4.2.1.59), encoded by PAU_00655.